Pectin degradation in Cytospora chrysosperma

Class: Glycan metabolism. Proteins placed by automatic annotation (unreviewed entries).

Sub-pathway: 2-dehydro-3-deoxy-D-gluconate from pectin
Step 1 of 5: pectinesterase (EC 3.1.1.11). Genes: VSDG_08355 (A0A423VG90), VSDG_08416 (A0A423VGA8), VSDG_04101 (A0A423W0S9), VSDG_03209 (A0A423WBA6), VSDG_02798 (A0A423WC78)
  [(1->4)-alpha-D-galacturonosyl methyl ester](n) + n H2O = [(1->4)-alpha-D-galacturonosyl](n) + n methanol + n H(+) [RHEA:22380]

Not placed at a step:
Other members. Genes: VSDG_01259 (A0A423WJI7)
